Pathway: Valine, leucine and isoleucine degradation - Vidua chalybeata (village indigobird)
KEGG pathway vcha00280
Organism: Vidua chalybeata (village indigobird) (Eukaryotes > Animals > Birds > Passeriformes)
Derived from the reference map by orthology, which does not show that the pathway is active here.
Only part of this genome's gene assignments is listed here.
Class: Metabolism > Amino acid metabolism

Leucine degradation, leucine => acetoacetate + acetyl-CoA (module M00036, complete in this genome):
1. L-Leucine <=> 4-Methyl-2-oxopentanoate. Reaction R01090.
2. 4-Methyl-2-oxopentanoate + Enzyme N6-(lipoyl)lysine => [Dihydrolipoyllysine-residue (2-methylpropanoyl)transferase] S-(3-methylbutanoyl)dihydrolipoyllysine. 4-Methyl-2-oxopentanoate + Thiamin diphosphate <=> 3-Methyl-1-hydroxybutyl-ThPP + CO2 (R07601, EC 1.2.4.4). Catalysed by 2-oxoisovalerate dehydrogenase E1 component subunit alpha: BCKDHA (128802264). Then: 3-Methyl-1-hydroxybutyl-ThPP + Enzyme N6-(lipoyl)lysine <=> [Dihydrolipoyllysine-residue (2-methylpropanoyl)transferase] S-(3-methylbutanoyl)dihydrolipoyllysine + Thiamin diphosphate (R07602, EC 1.2.4.4). Catalysed by 2-oxoisovalerate dehydrogenase E1 component subunit alpha: BCKDHA.
3. [Dihydrolipoyllysine-residue (2-methylpropanoyl)transferase] S-(3-methylbutanoyl)dihydrolipoyllysine => 3-Methylbutanoyl-CoA + Enzyme N6-(dihydrolipoyl)lysine. 3-Methylbutanoyl-CoA + Enzyme N6-(dihydrolipoyl)lysine <=> CoA + [Dihydrolipoyllysine-residue (2-methylpropanoyl)transferase] S-(3-methylbutanoyl)dihydrolipoyllysine (R04097, EC 2.3.1.168). Catalysed by 2-oxoisovalerate dehydrogenase E2 component (dihydrolipoyl transacylase): DBT (128792557).
4. Enzyme N6-(dihydrolipoyl)lysine => Enzyme N6-(lipoyl)lysine. Enzyme N6-(dihydrolipoyl)lysine + NAD+ <=> Enzyme N6-(lipoyl)lysine + NADH + H+ (R07618, EC 1.8.1.4). Catalysed by dihydrolipoyl dehydrogenase: DLD (128788346).
5. From the product of step 3: 3-Methylbutanoyl-CoA => 3-Methylcrotonyl-CoA. 3-Methylbutanoyl-CoA + FAD <=> 3-Methylcrotonyl-CoA + FADH2 (R04095, EC 1.3.8.7). Catalysed by acyl-CoA dehydrogenase: 128782727, ACADM (128792560).
6. 3-Methylcrotonyl-CoA => 3-Methylglutaconyl-CoA. Reaction R04138.
7. 3-Methylglutaconyl-CoA <=> (S)-3-Hydroxy-3-methylglutaryl-CoA. (S)-3-Hydroxy-3-methylglutaryl-CoA <=> 3-Methylglutaconyl-CoA + H2O (R02085, EC 4.2.1.18). Catalysed by methylglutaconyl-CoA hydratase: AUH (128802459).
8. (S)-3-Hydroxy-3-methylglutaryl-CoA => Acetoacetate. (S)-3-Hydroxy-3-methylglutaryl-CoA <=> Acetyl-CoA + Acetoacetate (R01360, EC 4.1.3.4). Catalysed by hydroxymethylglutaryl-CoA lyase: HMGCLL1 (128785977), HMGCL (128799912).

Propanoyl-CoA metabolism, propanoyl-CoA => succinyl-CoA (module M00741, partly present):
1. Propanoyl-CoA => (S)-Methylmalonyl-CoA. ATP + Propanoyl-CoA + HCO3- <=> ADP + Orthophosphate + (S)-Methylmalonyl-CoA (R01859, EC 6.4.1.3). Catalysed by propionyl-CoA carboxylase alpha subunit: PCCA (128783029); propionyl-CoA carboxylase beta subunit: PCCB (128793175).
2. (S)-Methylmalonyl-CoA <=> (R)-Methylmalonyl-CoA. Reaction R02765.
3. (R)-Methylmalonyl-CoA <=> Succinyl-CoA (R00833, EC 5.4.99.2). Catalysed by methylmalonyl-CoA mutase: MMUT (128784909).

Further reactions:
* 3-Methyl-2-oxobutanoic acid + Thiamin diphosphate => 2-Methyl-1-hydroxypropyl-ThPP. 3-Methyl-2-oxobutanoic acid + Thiamin diphosphate <=> 2-Methyl-1-hydroxypropyl-ThPP + CO2 (R07599, EC 1.2.4.4). Catalysed by 2-oxoisovalerate dehydrogenase E1 component subunit alpha: BCKDHA.
* 2-Methyl-1-hydroxypropyl-ThPP + Enzyme N6-(lipoyl)lysine <=> [Dihydrolipoyllysine-residue (2-methylpropanoyl)transferase] S-(2-methylpropanoyl)dihydrolipoyllysine + Thiamin diphosphate (R07600, EC 1.2.4.4). Catalysed by 2-oxoisovalerate dehydrogenase E1 component subunit alpha: BCKDHA.
* (S)-3-Methyl-2-oxopentanoic acid + Thiamin diphosphate => 2-Methyl-1-hydroxybutyl-ThPP. (S)-3-Methyl-2-oxopentanoic acid + Thiamin diphosphate <=> 2-Methyl-1-hydroxybutyl-ThPP + CO2 (R07603, EC 1.2.4.4). Catalysed by 2-oxoisovalerate dehydrogenase E1 component subunit alpha: BCKDHA.
* Enzyme N6-(lipoyl)lysine + 2-Methyl-1-hydroxybutyl-ThPP => [Dihydrolipoyllysine-residue (2-methylpropanoyl)transferase] S-(2-methylbutanoyl)dihydrolipoyllysine + Thiamin diphosphate. 2-Methyl-1-hydroxybutyl-ThPP + Enzyme N6-(lipoyl)lysine <=> [Dihydrolipoyllysine-residue (2-methylpropanoyl)transferase] S-(2-methylbutanoyl)dihydrolipoyllysine + Thiamin diphosphate (R07604, EC 1.2.4.4). Catalysed by 2-oxoisovalerate dehydrogenase E1 component subunit alpha: BCKDHA.
* [Dihydrolipoyllysine-residue (2-methylpropanoyl)transferase] S-(2-methylbutanoyl)dihydrolipoyllysine => (S)-2-Methylbutanoyl-CoA + Enzyme N6-(dihydrolipoyl)lysine. (S)-2-Methylbutanoyl-CoA + Enzyme N6-(dihydrolipoyl)lysine <=> CoA + [Dihydrolipoyllysine-residue (2-methylpropanoyl)transferase] S-(2-methylbutanoyl)dihydrolipoyllysine (R03174, EC 2.3.1.168). Catalysed by 2-oxoisovalerate dehydrogenase E2 component (dihydrolipoyl transacylase): DBT.
* (S)-2-Methylbutanoyl-CoA => 2-Methylbut-2-enoyl-CoA. (S)-2-Methylbutanoyl-CoA + Acceptor <=> 2-Methylbut-2-enoyl-CoA + Reduced acceptor (R03172, EC 1.3.8.1, 1.3.8.5, 1.3.8.7). Catalysed by butyryl-CoA dehydrogenase: ACADS (128797411); acyl-CoA dehydrogenase: 128782727, ACADM; short-chain 2-methylacyl-CoA dehydrogenase: ACADSB (128791453).
* 2-Methylbut-2-enoyl-CoA => (2S,3S)-3-Hydroxy-2-methylbutanoyl-CoA. (2S,3S)-3-Hydroxy-2-methylbutanoyl-CoA <=> 2-Methylbut-2-enoyl-CoA + H2O (R04204, EC 4.2.1.17). Catalysed by enoyl-CoA hydratase: ECHS1 (128791609); enoyl-CoA hydratase / 3-hydroxyacyl-CoA dehydrogenase / 3,2-trans-enoyl-CoA isomerase: EHHADH (128793183); enoyl-CoA hydratase / long-chain 3-hydroxyacyl-CoA dehydrogenase: HADHA (128785154).
* (2S,3S)-3-Hydroxy-2-methylbutanoyl-CoA <=> 2-Methylacetoacetyl-CoA. (2S,3S)-3-Hydroxy-2-methylbutanoyl-CoA + NAD+ <=> 2-Methylacetoacetyl-CoA + NADH + H+ (R04203, EC 1.1.1.178, 1.1.1.35). Catalysed by 3-hydroxyacyl-CoA dehydrogenase: HADH (128787391); enoyl-CoA hydratase / 3-hydroxyacyl-CoA dehydrogenase / 3,2-trans-enoyl-CoA isomerase: EHHADH; 3-hydroxyacyl-CoA dehydrogenase / 3-hydroxy-2-methylbutyryl-CoA dehydrogenase: HSD17B10 (128801948).
* 2-Methylacetoacetyl-CoA => Propanoyl-CoA + Acetyl-CoA. Propanoyl-CoA + Acetyl-CoA <=> CoA + 2-Methylacetoacetyl-CoA (R00927, EC 2.3.1.16). Catalysed by acetyl-CoA acyltransferase 2: ACAA2 (128782151); acetyl-CoA acyltransferase: HADHB (128785160); acetyl-CoA acyltransferase 1: ACAA1 (128793929).
* Acetyl-CoA <=> Acetoacetyl-CoA. 2 Acetyl-CoA <=> CoA + Acetoacetyl-CoA (R00238, EC 2.3.1.16, 2.3.1.9). Catalysed by acetyl-CoA C-acetyltransferase: ACAT1 (128782233), ACAT2 (128785496); acetyl-CoA acyltransferase 2: ACAA2; acetyl-CoA acyltransferase: HADHB; acetyl-CoA acyltransferase 1: ACAA1.
* [Dihydrolipoyllysine-residue (2-methylpropanoyl)transferase] S-(2-methylpropanoyl)dihydrolipoyllysine => 2-Methylpropanoyl-CoA + Enzyme N6-(dihydrolipoyl)lysine. 2-Methylpropanoyl-CoA + Enzyme N6-(dihydrolipoyl)lysine <=> CoA + [Dihydrolipoyllysine-residue (2-methylpropanoyl)transferase] S-(2-methylpropanoyl)dihydrolipoyllysine (R02662, EC 2.3.1.168). Catalysed by 2-oxoisovalerate dehydrogenase E2 component (dihydrolipoyl transacylase): DBT.
* 2-Methylpropanoyl-CoA => 2-Methylprop-2-enoyl-CoA. 2-Methylpropanoyl-CoA + Acceptor <=> 2-Methylprop-2-enoyl-CoA + Reduced acceptor (R02661, EC 1.3.8.1, 1.3.8.5, 1.3.8.7). Catalysed by butyryl-CoA dehydrogenase: ACADS; acyl-CoA dehydrogenase: 128782727, ACADM; short-chain 2-methylacyl-CoA dehydrogenase: ACADSB.
* 2-Methylprop-2-enoyl-CoA => (S)-3-Hydroxyisobutyryl-CoA. 2-Methylprop-2-enoyl-CoA + H2O <=> (S)-3-Hydroxyisobutyryl-CoA (R04224, EC 4.2.1.17). Catalysed by enoyl-CoA hydratase: ECHS1; enoyl-CoA hydratase / 3-hydroxyacyl-CoA dehydrogenase / 3,2-trans-enoyl-CoA isomerase: EHHADH; enoyl-CoA hydratase / long-chain 3-hydroxyacyl-CoA dehydrogenase: HADHA.
* (S)-3-Hydroxyisobutyryl-CoA => (S)-3-Hydroxyisobutyrate. (S)-3-Hydroxyisobutyryl-CoA + H2O <=> CoA + (S)-3-Hydroxyisobutyrate (R05064, EC 3.1.2.4). Catalysed by 3-hydroxyisobutyryl-CoA hydrolase: HIBCH (128790998).
* (S)-3-Hydroxyisobutyrate <=> (S)-Methylmalonate semialdehyde. (S)-3-Hydroxyisobutyrate + NAD+ <=> (S)-Methylmalonate semialdehyde + NADH + H+ (R05066, EC 1.1.1.31). Catalysed by 3-hydroxyisobutyrate dehydrogenase: HIBADH (128789085).
* (S)-Methylmalonate semialdehyde => Methylmalonate. (S)-Methylmalonate semialdehyde + NAD+ + H2O <=> Methylmalonate + NADH + H+ (R03869, EC 1.2.1.3). Catalysed by aldehyde dehydrogenase family 9 member A1: ALDH9A1 (128791984); aldehyde dehydrogenase family 7 member A1: ALDH7A1 (128782333).
* (S)-Methylmalonate semialdehyde => Methylmalonate. Methylmalonate + Hydrogen peroxide <=> (S)-Methylmalonate semialdehyde + Oxygen + H2O (R03871, EC 1.2.3.1). Catalysed by aldehyde oxidase: AOX1 (128790780).
* 3-Methylcrotonyl-CoA <=> 3-Hydroxyisovaleryl-CoA. 3-Hydroxyisovaleryl-CoA <=> 3-Methylcrotonyl-CoA + H2O (R04137, EC 4.2.1.17). Catalysed by enoyl-CoA hydratase: ECHS1; enoyl-CoA hydratase / 3-hydroxyacyl-CoA dehydrogenase / 3,2-trans-enoyl-CoA isomerase: EHHADH; enoyl-CoA hydratase / long-chain 3-hydroxyacyl-CoA dehydrogenase: HADHA.
* Acetoacetate <=> Acetoacetyl-CoA. Succinyl-CoA + Acetoacetate <=> Succinate + Acetoacetyl-CoA (R00410, EC 2.8.3.5). Catalysed by 3-oxoacid CoA-transferase: OXCT1 (128781705).
* Acetoacetate => Acetoacetyl-CoA. ATP + Acetoacetate + CoA <=> AMP + Diphosphate + Acetoacetyl-CoA (R01357, EC 6.2.1.16). Catalysed by acetoacetyl-CoA synthetase: AACS (128797263).
* (R)-3-Amino-2-methylpropanoate <=> 2-Methyl-3-oxopropanoate. (R)-3-Amino-2-methylpropanoate + Pyruvate <=> 2-Methyl-3-oxopropanoate + L-Alanine (R02050, EC 2.6.1.40). Catalysed by alanine-glyoxylate transaminase / (R)-3-amino-2-methylpropionate-pyruvate transaminase: AGXT2 (128781981).
* 2-Methyl-3-oxopropanoate => Propanoyl-CoA. 2-Methyl-3-oxopropanoate + CoA + NAD+ <=> Propanoyl-CoA + CO2 + NADH + H+ (R00922, EC 1.2.1.27). Catalysed by malonate-semialdehyde dehydrogenase (acetylating) / methylmalonate-semialdehyde dehydrogenase: ALDH6A1 (128789783).

Modules complete in this genome:
* Leucine degradation, leucine => acetoacetate + acetyl-CoA (M00036)
